Target: Tnfsf18
Organism: Rattus norvegicus (translated from human by orthology)
Evidence: text mining, prediction, high-throughput screens or automatic expansion of pathway diagrams; not curated as such by hand
Identifier: D4A3I1

Text-mined or predicted regulation:
1. Transcription factors without a cited paper, each regulates transcription of Tnfsf18: A6IHU9, Egr1, Esr1, Ets1, Fos, Foxa1, Gata2, Gata3, Runx1, Tal1, Tfap2c [PAZAR, DoRothEA confidence D]; Ep300 [ENCODE-distal]; Hnf1b, Otx2 [ReMap, DoRothEA confidence D]